Vitamin B12 metabolism in Gemmiger formicilis ERR1204047
Subsystem of AGORA2 Gemmiger formicilis ERR1204047, a genome-scale metabolic model of Gemmiger formicilis ERR1204047, version 2.01. It holds 19 reactions and 11 genes.
Reactions are grouped by the subsystem they have in other AGORA2 strains.

1. adenosylcobyric acid synthase (glutamine-hydrolysing) (ADCYRS), EC 6.3.5.10
   Adenosyl cobyrinate diamide + 4 ATP + 4 L-glutamine + 4 H2O -> adenosyl-cobyric acid + 4 ADP + 4 L-glutamate + 4 H+ + 4 phosphate  (cytoplasm)
   Genes: ERR1204047.contigs.RAST.CDS.832
   MetaNetX MNXR81554

2. adenosylcobinamide-phosphate synthase (ADCPS1), EC 6.3.1.10
   adenosyl-cobyric acid + 1-Aminopropan-2-ol + ATP -> Adenosyl cobinamide + ADP + H+ + phosphate  (cytoplasm)
   Genes: ERR1204047.contigs.RAST.CDS.834
   MetaNetX MNXR81553

3. Adenosyl cobinamide kinase (ADOCBIK), EC 2.7.1.156
   Adenosyl cobinamide + ATP -> Adenosyl cobinamide phosphate + ADP + H+  (cytoplasm)
   Genes: ERR1204047.contigs.RAST.CDS.838
   MetaNetX MNXR81559

4. Adenosyl cobinamide phosphate guanyltransferase (ACBIPGT), EC 2.7.1.156
   Adenosyl cobinamide phosphate + GTP + H+ -> Adenosine-GDP-cobinamide + Diphosphate  (cytoplasm)
   Genes: ERR1204047.contigs.RAST.CDS.838
   MetaNetX MNXR356

5. Adenosylcobalamin 5-phosphate synthase (ADOCBLS), EC 3.1.3.73
   Adenosine-GDP-cobinamide + N1-(alpha-D-ribosyl)-5,6-dimethylbenzimidazole -> Adenosylcobalamin + GMP + H+  (cytoplasm)
   Genes: ERR1204047.contigs.RAST.CDS.837
   MetaNetX MNXR81563

6. Adenosyl cobinamide kinase (GTP) (ADOCBIK2), EC 2.7.1.156
   Adenosyl cobinamide + GTP -> Adenosyl cobinamide phosphate + GDP + H+  (cytoplasm)
   Genes: ERR1204047.contigs.RAST.CDS.838
   MetaNetX MNXR85460

7. Cobinamide adenyltransferase (CBIAT), EC 2.5.1.17
   ATP + Cobinamide + H+ <-> Adenosyl cobinamide + triphosphate(5-)  (cytoplasm)
   MetaNetX MNXR81868

8. adenosylcobinamide-phosphate synthase (ADCPS2), EC 6.3.1.10
   adenosyl-cobyric acid + D-1-Aminopropan-2-ol O-phosphate + ATP -> Adenosyl cobinamide phosphate + ADP + H+ + phosphate  (cytoplasm)
   Genes: ERR1204047.contigs.RAST.CDS.834
   MetaNetX MNXR469

9. precorrin-3B C17-methyltransferase (CPC3MT), EC 2.1.1.131
   S-Adenosyl-L-methionine + cobalt-precorrin 3 -> S-Adenosyl-L-homocysteine + cobalt-precorrin 4  (cytoplasm)
   Genes: ERR1204047.contigs.RAST.CDS.843
   MetaNetX MNXR68567

10. precorrin-4 C11-methyltransferase (CPC4MT), EC 2.1.1.133
   S-Adenosyl-L-methionine + cobalt-precorrin 4 -> S-Adenosyl-L-homocysteine + cobalt-precorrin 5 + H+  (cytoplasm)
   Genes: ERR1204047.contigs.RAST.CDS.845
   MetaNetX MNXR68568

11. precorrin-8X methylmutase (CPC8MM), EC 5.4.1.2
   cobalt-precorrin 8 <-> Cobyrinate  (cytoplasm)
   Genes: ERR1204047.contigs.RAST.CDS.831
   MetaNetX MNXR82041

12. Oxygen Independent coproporphyrinogen-III oxidase (CPPPGO2), EC 1.3.99.22
   2 S-Adenosyl-L-methionine + Coproporphyrinogen III -> 2 CO2 + 2 5-Deoxyadenosine + 2 L-methionine + Protoporphyrinogen IX  (cytoplasm)
   MetaNetX MNXR1273

13. precorrin-3B C17-methyltransferase (PC17M), EC 2.1.1.131
   S-Adenosyl-L-methionine + Precorrin 3B -> S-Adenosyl-L-homocysteine + 3 H+ + Precorrin 4  (cytoplasm)
   Genes: ERR1204047.contigs.RAST.CDS.843
   MetaNetX MNXR4114

14. precorrin-4 C11-methyltransferase (PC11M), EC 2.1.1.133
   S-Adenosyl-L-methionine + Precorrin 4 -> S-Adenosyl-L-homocysteine + H+ + Precorrin 5  (cytoplasm)
   Genes: ERR1204047.contigs.RAST.CDS.845
   MetaNetX MNXR4113

15. precorrin-8X methylmutase (PC8XM), EC 5.4.1.2
   H+ + Precorrin 8 -> Hydrogenobyrinate  (cytoplasm)
   Genes: ERR1204047.contigs.RAST.CDS.831
   MetaNetX MNXR83577

16. alpha-ribazole 5-phosphate phosphatase (RZ5PP), EC 3.1.3.-
   N1-(5-Phospho-alpha-D-ribosyl)-5,6-dimethylbenzimidazole + H2O -> phosphate + N1-(alpha-D-ribosyl)-5,6-dimethylbenzimidazole  (cytoplasm)
   Genes: ERR1204047.contigs.RAST.CDS.32
   MetaNetX MNXR4671

17. sirohydrochlorin cobaltochelatase, irreversible (SHCHCC2), EC 4.99.1.3
   Co2+ + sirohydrochlorin -> cobalt-precorrin 2 + H+  (cytoplasm)
   Genes: ERR1204047.contigs.RAST.CDS.850 or ERR1204047.contigs.RAST.CDS.849
   MetaNetX MNXR85382

18. sirohydrochlorin ferrochelatase (SHCHF), EC 2.1.1.107, 1.3.1.76, 4.99.1.4
   Fe2+ + sirohydrochlorin -> 3 H+ + Siroheme  (cytoplasm)
   Genes: ERR1204047.contigs.RAST.CDS.850
   MetaNetX MNXR69900

19. threonine-phosphate decarboxylase (THRPD), EC 4.1.1.81
   H+ + L-Threonine O-3-phosphate -> D-1-Aminopropan-2-ol O-phosphate + CO2  (cytoplasm)
   Genes: ERR1204047.contigs.RAST.CDS.833
   MetaNetX MNXR5061

Genes: ERR1204047.contigs.RAST.CDS.838, ERR1204047.contigs.RAST.CDS.834, ERR1204047.contigs.RAST.CDS.832, ERR1204047.contigs.RAST.CDS.837, ERR1204047.contigs.RAST.CDS.843, ERR1204047.contigs.RAST.CDS.845, ERR1204047.contigs.RAST.CDS.831, ERR1204047.contigs.RAST.CDS.32, ERR1204047.contigs.RAST.CDS.850, ERR1204047.contigs.RAST.CDS.849, ERR1204047.contigs.RAST.CDS.833